Organism: Terriglobus albidus. Proteins placed by automatic annotation (unreviewed entries).

Sub-pathway: glycine from L-threonine
Step 1 of 2: L-threonine 3-dehydrogenase (EC 1.1.1.103). Genes: tdh (FTW19_07500, A0A5B9E6G1)
  L-threonine + NAD(+) = (2S)-2-amino-3-oxobutanoate + NADH + H(+) [RHEA:13161]

Pathway: L-threonine degradation via oxydo-reductase pathway (amino-acid degradation) in Terriglobus albidus.
